One subsystem of EMBL GEMs Sulfitobacter geojensis MM 124, a genome-scale metabolic model of Sulfitobacter geojensis MM 124: 12 reactions and 17 genes.
The model file names no subsystems; reactions are grouped by the subsystem or pathway that their identifiers have in BiGG, VMH, KEGG or MetaCyc, so a group may be only a fragment of its pathway.

- L-Aspartate + ATP <=> 4-Phospho-L-aspartate + ADP in the cytosol. Aspartate kinase (EC 2.7.2.4), encoded by Z947_RS0109395 [WP_025044054_1].
- L-Aspartate 4-semialdehyde + NADP+ + Phosphate <=> 4-Phospho-L-aspartate + H+ + NADPH in the cytosol. Aspartate-semialdehyde dehydrogenase (EC 1.2.1.11), encoded by Z947_RS0104795 [WP_025043181_1].
- L-Allo-threonine + NADP+ <=> L-2-Amino-3-oxobutanoate + H+ + NADPH in the cytosol. L-allo-threonine dehydrogenase (EC 1.1.1.381), encoded by Z947_RS0103590 [WP_025042946_1] or Z947_RS0108325 [WP_025043845_1].
- L-Homoserine + NADP+ <=> L-Aspartate 4-semialdehyde + H+ + NADPH in the cytosol. Homoserine dehydrogenase (NADPH) (EC 1.1.1.3), encoded by Z947_RS0115665 [WP_025045235_1].
- L-Aspartate 4-semialdehyde + Pyruvate => 2,3-Dihydrodipicolinate + H+ + 2 H2O in the cytosol. Dihydrodipicolinate synthase, encoded by Z947_RS0107685 [WP_025043726_1] or Z947_RS0113160 [WP_025044760_1] or dapA [WP_025046076_1].
- 2,3-Dihydrodipicolinate + H+ + NADPH => NADP+ + 2,3,4,5-Tetrahydrodipicolinate in the cytosol. Dihydrodipicolinate reductase (NADPH) (EC 1.3.1.26), encoded by dapB [WP_025043255_1].
- H2O + Succinyl-CoA + 2,3,4,5-Tetrahydrodipicolinate => CoA + N-Succinyl-2-L-amino-6-oxoheptanedioate in the cytosol. Tetrahydrodipicolinate succinylase (EC 2.3.1.117), encoded by dapD [WP_025043075_1].
- 2-Oxoglutarate + N-Succinyl-LL-2,6-diaminoheptanedioate <=> L-Glutamate + N-Succinyl-2-L-amino-6-oxoheptanedioate in the cytosol. Succinyldiaminopimelate transaminase (EC 2.6.1.17), encoded by Z947_RS0105010 [WP_025043223_1] or Z947_RS0117625 [WP_025045601_1].
- H2O + N-Succinyl-LL-2,6-diaminoheptanedioate => LL-2,6-Diaminoheptanedioate + Succinate in the cytosol. Succinyl-diaminopimelate desuccinylase (EC 3.5.1.18), encoded by Z947_RS0103100 [WP_025042850_1] or dapE [WP_025043079_1].
- LL-2,6-Diaminoheptanedioate <=> Meso-2,6-Diaminoheptanedioate in the cytosol. Diaminopimelate epimerase (EC 5.1.1.7), encoded by dapF [WP_025042755_1].
- Meso-2,6-Diaminoheptanedioate + H+ => CO2 + L-Lysine in the cytosol. Diaminopimelate decarboxylase (EC 4.1.1.20), encoded by lysA [WP_025043883_1].
- H2O + O-Phospho-L-homoserine => Phosphate + L-Threonine in the cytosol. Threonine synthase (EC 4.2.3.1), encoded by thrC [WP_025044036_1].

Subsystem: Threonine and Lysine Metabolism